# Folate transport and metabolism - Kosakonia calanthes
KEGG pathway kca04981
Organism: Kosakonia calanthes (Prokaryotes > Bacteria > Enterobacteria > Kosakonia)
Derived from the reference map by orthology, which does not show that the pathway is active here.
Only part of this genome's gene assignments is listed here.
Class: Organismal Systems > Digestive system

[Genes]
- folA (AAEY27_18450): dihydrofolate reductase [K00287; EC 1.5.1.3]
- metH (AAEY27_20800): 5-methyltetrahydrofolate--homocysteine methyltransferase [K00548; EC 2.1.1.13]
- thyA (AAEY27_04650): thymidylate synthase [K00560; EC 2.1.1.45]
- glyA (AAEY27_06170): glycine hydroxymethyltransferase [K00600; EC 2.1.2.1]
